Organism: Thiocapsa rosea. Proteins placed by automatic annotation (unreviewed entries).

Member: dTDP-4-dehydrorhamnose reductase (EC 1.1.1.133). Genes: BDD21_0852 (A0A495V290)
  dTDP-beta-L-rhamnose + NADP(+) = dTDP-4-dehydro-beta-L-rhamnose + NADPH + H(+) [RHEA:21796]

Pathway: LPS O-antigen biosynthesis (bacterial outer membrane biogenesis) in Thiocapsa rosea.
